# ZDHHC8
Organism: Homo sapiens
Evidence: text mining, prediction, high-throughput screens or automatic expansion of pathway diagrams; not curated as such by hand
Identifier: Q9ULC8
Protein name: Palmitoyltransferase ZDHHC8

Text-mined or predicted regulation:
Transcription factors without a cited paper, each regulates transcription of ZDHHC8: BCL3, ZBTB7A [ENCODE-proximal]; CTCF, EGR1, ESR1, FOS, FOXA1, HNF4A, MITF, SOX2, STAT1, TAL1, TFAP2C [PAZAR, DoRothEA confidence D]; NEUROD1, THAP1, ZKSCAN1 [ReMap, DoRothEA confidence D]; SREBF1 [ARACNe-GTEx, ReMap, DoRothEA confidence C]; ZNF263 [ENCODE-proximal, PAZAR, DoRothEA confidence D]

Intercellular roles and location: intracellular, transmembrane